Ergosterol biosynthesis in Wickerhamiella sorbophila

Class: Steroid metabolism. Proteins placed by automatic annotation (unreviewed entries).

Sub-pathway: ergosterol from zymosterol
Step 1 of 5: sterol 24-C-methyltransferase (EC 2.1.1.41). Genes: B9G98_04110 (A0A2T0FND6)
  zymosterol + S-adenosyl-L-methionine = fecosterol + S-adenosyl-L-homocysteine + H(+) [RHEA:21128]

Not placed at a step:
Other members. Genes: B9G98_03769 (A0A2T0FME5)
